KBase model GCF_000813245.1: Lysine biosynthesis
Organism: Thermofilum adornatum 1505
7 reactions and 2 genes.
The model file names no subsystems; reactions are grouped by the subsystem or pathway that their identifiers have in BiGG, VMH, KEGG or MetaCyc, so a group may be only a fragment of its pathway.

1. rxn03012 (rxn03012_c0), EC 3.5.99.-
   L-2-Amino-6-oxopimelate -> H2O + H+ + tetrahydrodipicolinate  (cytosol)

2. N-Succinyl-L-2,6-diaminoheptanedioate:2-oxoglutarate amino-transferase (rxn03087_c0), EC 2.6.1.17
   2-Oxoglutarate + N-Succinyl-L-2,6-diaminopimelate <-> L-Glutamate + N-Succinyl-L-2-amino-6-oxopimelate  (cytosol)
   Genes: TCARB_RS08985

3. N-Succinyl-LL-2,6-diaminoheptanedioate amidohydrolase (rxn01973_c0), EC 3.5.1.18
   H2O + N-Succinyl-L-2,6-diaminopimelate <-> Succinate + LL-2,6-Diaminopimelate  (cytosol)
   Genes: TCARB_RS07590

4. UDP-N-acetylmuramoyl-L-alanyl-D-glutamate:(L)-meso-2,6-diaminoheptanedioate gamma-ligase (ADP-forming) (rxn02011_c0), EC 6.3.2.13
   ATP + meso-2,6-Diaminopimelate + UDP-N-acetylmuramoyl-L-alanyl-D-glutamate -> ADP + Phosphate + H+ + UDP-N-acetylmuramoyl-L-alanyl-D-gamma-glutamyl-meso-2-6-diaminopimelate  (cytosol)

5. UDP-N-acetylmuramoyl-L-alanyl-D-glutamyl-meso-2,6-diaminoheptanedioate:D-alanyl-D-alanine ligase(ADP-forming) (rxn03164_c0), EC 6.3.2.10, 6.3.2.15
   ATP + Ala-Ala + UDP-N-acetylmuramoyl-L-alanyl-D-gamma-glutamyl-meso-2-6-diaminopimelate -> ADP + Phosphate + H+ + UDP-N-acetylmuramoyl-L-alanyl-D-glutamyl-6-carboxy-L-lysyl-D-alanyl- D-alanine  (cytosol)

6. meso-2,6-diaminoheptanedioate carboxy-lyase (L-lysine-forming) (rxn00313_c0), EC 4.1.1.20
   H+ + meso-2,6-Diaminopimelate -> CO2 + L-Lysine  (cytosol)

7. 2,3,4,5-Tetrahydrodipicolinate:NADP+ oxidoreductase (rxn02929_c0), EC 1.3.1.26
   NADPH + H+ + Dihydrodipicolinate -> NADP + tetrahydrodipicolinate  (cytosol)

Genes: TCARB_RS08985, TCARB_RS07590